A KEGG organism pathway
Organism: Candidatus Accumulibacter cognatus (Prokaryotes > Bacteria > Betaproteobacteria > Accumulibacter)
The steps and any description are KEGG's general ones. This genome's genes are matched to them by orthology.
Only part of this genome's gene assignments is listed here.

Reactions
- O-Phospho-4-hydroxy-L-threonine => 2-Amino-3-oxo-4-phosphonooxybutyrate. O-Phospho-4-hydroxy-L-threonine + NAD+ <=> 2-Amino-3-oxo-4-phosphonooxybutyrate + NADH + H+ (R05681, EC 1.1.1.262). Catalysed by 4-hydroxythreonine-4-phosphate dehydrogenase: pdxA (HWD57_09660).
- 2-Amino-3-oxo-4-phosphonooxybutyrate => 3-Amino-2-oxopropyl phosphate. 2-Amino-3-oxo-4-phosphonooxybutyrate <=> 3-Amino-2-oxopropyl phosphate + CO2 (R07406, EC 1.1.1.262). Catalysed by 4-hydroxythreonine-4-phosphate dehydrogenase: pdxA.
- Pyridoxine phosphate => Pyridoxal phosphate. Pyridoxine phosphate + Oxygen <=> Hydrogen peroxide + Pyridoxal phosphate (R00278, EC 1.4.3.5). Catalysed by pyridoxamine 5'-phosphate oxidase: pdxH (HWD57_09610).
- O-Phospho-4-hydroxy-L-threonine => 4-Hydroxy-L-threonine. O-Phospho-4-hydroxy-L-threonine + H2O <=> 4-Hydroxy-L-threonine + Orthophosphate (R05086, EC 4.2.3.1). Catalysed by threonine synthase: HWD57_13090.
- Pyridoxine <=> Pyridoxal. Pyridoxine + Oxygen <=> Pyridoxal + Hydrogen peroxide (R01711, EC 1.4.3.5). Catalysed by pyridoxamine 5'-phosphate oxidase: pdxH.
- Pyridoxamine phosphate => Pyridoxal phosphate. Pyridoxamine phosphate + H2O + Oxygen <=> Pyridoxal phosphate + Ammonia + Hydrogen peroxide (R00277, EC 1.4.3.5). Catalysed by pyridoxamine 5'-phosphate oxidase: pdxH.
- Pyridoxamine <=> Pyridoxal. Pyridoxamine + H2O + Oxygen <=> Pyridoxal + Ammonia + Hydrogen peroxide (R01710, EC 1.4.3.5). Catalysed by pyridoxamine 5'-phosphate oxidase: pdxH.

Name of this pathway: Vitamin B6 metabolism - Candidatus Accumulibacter cognatus
KEGG pathway acog00750
Class: Metabolism > Metabolism of cofactors and vitamins
